A KEGG organism pathway
Organism: Pleomorphochaeta caudata JCM 31475 (Prokaryotes > Bacteria > Spirochaetota > Spirochaetales)
Genes are placed on KEGG's reference pathway by orthology. The organism may not use every step.
Only part of this genome's gene assignments is listed here.

Reactions:
- 3,4-Dihydroxyphenylethyleneglycol <=> 3,4-Dihydroxymandelaldehyde. 3,4-Dihydroxyphenylethyleneglycol + NAD+ <=> 3,4-Dihydroxymandelaldehyde + NADH + H+ (R04880, EC 1.1.1.1). Catalysed by acetaldehyde dehydrogenase / alcohol dehydrogenase: adhE (JCM31475_22500).

This pathway is Tyrosine metabolism - Pleomorphochaeta caudata JCM 31475.
KEGG pathway pcah00350
Class: Metabolism > Amino acid metabolism
